EMBL GEMs Brevibacillus thermoruber 423: Purine metabolism
Organism: Brevibacillus thermoruber 423
3 reactions and 3 genes.
The model file names no subsystems; reactions are grouped by the subsystem or pathway that their identifiers have in BiGG, VMH, KEGG or MetaCyc, so a group may be only a fragment of its pathway.

reaction | equation | compartment | EC | gene rule | PMID
Deoxyadenosine kinase | ATP + Deoxyadenosine -> ADP + DAMP + H+ | cytosol | 2.7.1.76 | WP_029099274.1 | -
Deoxyguanosine kinase | ATP + Deoxyguanosine -> ADP + DGMP + H+ | cytosol | 2.7.1.113, 2.7.1.145, 2.7.1.74 | WP_029099273.1 | -
Nucleoside diphosphate kinase  ATPIDP | ATP + IDP -> ADP + ITP | cytosol | 2.7.4.6 | WP_029099606.1 | -